AMP biosynthesis via de novo pathway in Xanthomonas graminis pv. arrhenatheri LMG 727

Class: Purine metabolism. Proteins placed by automatic annotation (unreviewed entries).

Sub-pathway: AMP from IMP
Step 1 of 2: adenylosuccinate synthase (EC 6.3.4.4). Genes: purA (XTALMG727_2209, A0A0K2ZQ81)
  IMP + L-aspartate + GTP = N(6)-(1,2-dicarboxyethyl)-AMP + GDP + phosphate + 2 H(+) [RHEA:15753]
Step 2 of 2: adenylosuccinate lyase (EC 4.3.2.2). Genes: purB (XTALMG727_2578, A0A0K2ZVM4)
  N(6)-(1,2-dicarboxyethyl)-AMP = fumarate + AMP [RHEA:16853]
  (2S)-2-[5-amino-1-(5-phospho-beta-D-ribosyl)imidazole-4-carboxamido]succinate = 5-amino-1-(5-phospho-beta-D-ribosyl)imidazole-4-carboxamide + fumarate [RHEA:23920]
